1307443.5 (emmamglass/PATHGENN): One carbon pool by folate
Organism: Fusobacterium hwasookii ChDC F206
16 reactions and 13 genes.
The model file names no subsystems; reactions are grouped by the subsystem or pathway that their identifiers have in BiGG, VMH, KEGG or MetaCyc, so a group may be only a fragment of its pathway.
Identifiers like acf:AciM339_1462 are KEGG genes, often of other species, which seem to stand in for this genome's matching genes.

- 5-Formyltetrahydrofolate + L-Glutamate → N-Formyl-L-glutamate + H+ + Tetrahydrofolate in the cytosol. 5-Formyltetrahydrofolate:L-glutamate N-formiminotransferase (EC 2.1.2.5), encoded by acf:AciM339_1462 or fhw:RN87_06640.
- Formate + Tetrahydrofolate + ATP ⇌ 10-Formyltetrahydrofolate + ADP + Phosphate in the cytosol. Formate--Tetrahydrofolate Ligase (EC 6.3.4.3), encoded by asac:ATHSA_0965 or fhw:RN87_01830.
- H+ + 10-Formyltetrahydrofolate ⇌ H2O + 5-10-Methenyltetrahydrofolate in the cytosol. Methenyltetrahydrofolate Cyclohydrolase (EC 3.5.4.9), encoded by fhw:RN87_04265.
- 5-Formiminotetrahydrofolate + 2 H+ ⇌ 5-10-Methenyltetrahydrofolate + NH3 in the cytosol. 5-Formiminotetrahydrofolate ammonia-lyase (cyclizing) (EC 4.3.1.4), encoded by acf:AciM339_1462.
- NADPH + 5-10-Methenyltetrahydrofolate ⇌ 5-10-Methylenetetrahydrofolate + NADP in the cytosol. Methylenetetrahydrofolate Dehydrogenase (Nadp+) (EC 1.5.1.5), encoded by fhw:RN87_04265.
- NADH + H+ + 5-10-Methylenetetrahydrofolate ⇌ NAD + 5-Methyltetrahydrofolate in the cytosol. 5-Methyltetrahydrofolate:Nad+ Oxidoreductase (EC 1.5.1.20), encoded by fhw:RN87_11390 or bbar:RHAL1_02630.
- NADPH + H+ + 5-10-Methylenetetrahydrofolate ⇌ NADP + 5-Methyltetrahydrofolate in the cytosol. 5,10-methylenetetrahydrofolate reductase (FADH)-(NADP) (EC 1.5.1.20), encoded by fhw:RN87_11390 or bbar:RHAL1_02630.
- 2 H+ + Tetrahydrofolate + N-Formyl-GAR ⇌ H2O + 5-10-Methenyltetrahydrofolate + GAR in the cytosol. N2-Formyl-N1-(5-phospho-D-ribosyl)glycinamide formyltransferase (EC 2.1.2.2), encoded by fhw:RN87_07815.
- L-Methionyl-tRNA + 10-Formyltetrahydrofolate ⇌ N-Formylmethionyl-tRNA + H+ + Tetrahydrofolate in the cytosol. 10-Formyltetrahydrofolate:L-methionyl-tRNA N-formyltransferase (EC 2.1.2.9), encoded by fhw:RN87_04260 or srg:XF24_00311 or tmr:Tmar_0918.
- Folate + 2 NADPH + 2 H+ ⇌ 2 NADP + Tetrahydrofolate in the cytosol. 5,6,7,8-Tetrahydrofolate:Nadp+ Oxidoreductase (EC 1.5.1.3), encoded by fhw:RN87_10960.
- NADP + Tetrahydrofolate ⇌ NADPH + H+ + Dihydrofolate in the cytosol. 5,6,7,8-tetrahydrofolate:NADP+ oxidoreductase (EC 1.5.1.3), encoded by fhw:RN87_10960.
- NAD + Dihydrofolate ⇌ NADH + H+ + Folate in the cytosol. Dihydrofolate:NAD+ oxidoreductase (EC 1.5.1.3), encoded by fhw:RN87_10960.
- 2 NAD + Tetrahydrofolate ⇌ 2 NADH + 2 H+ + Folate in the cytosol. 5,6,7,8-Tetrahydrofolate:NAD+ oxidoreductase (EC 1.5.1.3), encoded by fhw:RN87_10960.
- NADP + Dihydrofolate ⇌ NADPH + H+ + Folate in the cytosol. Dihydrofolate:NADP+ oxidoreductase (EC 1.5.1.3), encoded by fhw:RN87_10960.
- NADH + H+ + Dihydrofolate ⇌ NAD + Tetrahydrofolate in the cytosol. 5,6,7,8-Tetrahydrofolate:NAD+ oxidoreductase (EC 1.5.1.3), encoded by fhw:RN87_10960.
- ATP + 5-Formyltetrahydrofolate → ADP + Phosphate + 5-10-Methenyltetrahydrofolate in the cytosol. 5-Formyltetrahydrofolate Cyclo-Ligase (EC 6.3.3.2), encoded by fhw:RN87_07735.